Pathway: Glycerophospholipid metabolism - Amylibacter sp. IMCC11727
KEGG pathway amyl00564
Organism: Amylibacter sp. IMCC11727 (Prokaryotes > Bacteria > Alphaproteobacteria > Amylibacter)
Derived from the reference map by orthology, which does not show that the pathway is active here.
Only part of this genome's gene assignments is listed here.
Class: Metabolism > Lipid metabolism

[Reactions]
1-Acyl-sn-glycerol 3-phosphate => Phosphatidate. Phosphatidate + CoA <=> 1-Acyl-sn-glycerol 3-phosphate + Acyl-CoA (R02241, EC 2.3.1.51). Catalysed by 1-acyl-sn-glycerol-3-phosphate acyltransferase: QBD29_16180.
sn-Glycerol 3-phosphate => 1-Acyl-sn-glycerol 3-phosphate. Acyl phosphate + sn-Glycerol 3-phosphate <=> 1-Acyl-sn-glycerol 3-phosphate + Orthophosphate (R12241, EC 2.3.1.275). Catalysed by acyl phosphate:glycerol-3-phosphate acyltransferase: plsY (QBD29_04805).
CDP-diacylglycerol => Phosphatidylglycerophosphate. CDP-diacylglycerol + sn-Glycerol 3-phosphate <=> CMP + Phosphatidylglycerophosphate (R01801, EC 2.7.8.5). Catalysed by CDP-diacylglycerol---glycerol-3-phosphate 3-phosphatidyltransferase: pgsA (QBD29_14310).
